Organism: Aegilops tauschii
Source: MapMan bin assignment (PLAZA 5.0)

L-galactose biosynthesis pathway (13):
AET5Gv20356000, AET1Gv20961200, AET3Gv20878400, AET3Gv20069000, AET4Gv20403800, AET3Gv20816800, AET4Gv20348200, AET5Gv20285200, AET2Gv21243200, AET4Gv20598400, AET4Gv20220400, AET7Gv20238700, AET5Gv20702800

L-gulose and D-gluconorate biosynthesis pathways (18):
AET7Gv20574700, AET4Gv20830500, AET6Gv20379400, AET1Gv20613800, AET4Gv20829900, AET6Gv20206900, AET5Gv20260400, AET7Gv20790100, AET7Gv20337600, AET5Gv20756200, AET4Gv20875800, AET7Gv20789600, AET1Gv20015700, AET7Gv21019500, AET2Gv20060000, AET4Gv20871000, AET4Gv20882900, AET1Gv20615000

Transporter (2):
AET3Gv20431200, AET4Gv20005100

MapMan bin: Redox homeostasis > ascorbate-based redox regulation > ascorbate metabolism
Identifier: 10.5.6
Parent bin: Redox homeostasis > ascorbate-based redox regulation
Child terms with annotated genes: Redox homeostasis > ascorbate-based redox regulation > ascorbate metabolism > L-galactose biosynthesis pathway (13); Redox homeostasis > ascorbate-based redox regulation > ascorbate metabolism > L-gulose and D-gluconorate biosynthesis pathways (18); Redox homeostasis > ascorbate-based redox regulation > ascorbate metabolism > ascorbate transporter (2)
